# Base excision repair - Cloacibacillus porcorum
KEGG pathway cpor03410
Organism: Cloacibacillus porcorum (Prokaryotes > Bacteria > Synergistota > Cloacibacillus)
Derived from the reference map by orthology, which does not show that the pathway is active here.
Class: Genetic Information Processing > Replication and repair

[Genes]
* BED41_06925: DNA lyase [K10773; EC 3.2.2.-, 4.2.99.18]
* BED41_05825: DNA-formamidopyrimidine glycosylase [K10563; EC 3.2.2.23, 4.2.99.18]
* BED41_02160: DNA-3-methyladenine glycosidase [K01247; EC 3.2.2.21]
* BED41_01905: adenosine deaminase [K13529; EC 3.2.2.21]
* BED41_07995: uracil-DNA glycosylase [K21929; EC 3.2.2.27]
* BED41_09185: exodeoxyribonuclease III [K01142; EC 3.1.11.2]
* BED41_06600: endonuclease [K01151; EC 3.1.21.2]
* BED41_06530: hypothetical protein [K02335; EC 2.7.7.7]
* BED41_05890: hypothetical protein [K07462; EC 3.1.-.-]
* BED41_06840: DNA ligase (NAD(+)) LigA [K01972; EC 6.5.1.2]
